Glycerol degradation via glycerol kinase pathway in Brevibacillus panacihumi W25

Class: Polyol metabolism. Proteins placed by automatic annotation (unreviewed entries).

Sub-pathway: sn-glycerol 3-phosphate from glycerol
Step 1 of 1: glycerol kinase (EC 2.7.1.30). Genes: glpK (T458_17385, V6M4C5)
  glycerol + ATP = sn-glycerol 3-phosphate + ADP + H(+) [RHEA:21644]

Sub-pathway: glycerone phosphate from sn-glycerol 3-phosphate (anaerobic route)
Step 1 of 1: glycerol-3-phosphate dehydrogenase (EC 1.1.5.3). Genes: T458_21255 (V6M445)
  a quinone + sn-glycerol 3-phosphate = dihydroxyacetone phosphate + a quinol [RHEA:18977]
